Pathway: Alanine, aspartate and glutamate metabolism - Acidisarcina polymorpha
KEGG pathway abas00250
Organism: Acidisarcina polymorpha (Prokaryotes > Bacteria > Acidobacteriota > Acidisarcina)
Derived from the reference map by orthology, which does not show that the pathway is active here.
Class: Metabolism > Amino acid metabolism

GABA (gamma-Aminobutyrate) shunt (module M00027, partly present):
1) L-Glutamate => 4-Aminobutanoate. Reaction R00261. No gene is listed for this step.
2) 4-Aminobutanoate <=> Succinate semialdehyde. 4-Aminobutanoate + 2-Oxoglutarate <=> Succinate semialdehyde + L-Glutamate (R01648, EC 2.6.1.19). Catalysed by 4-aminobutyrate aminotransferase: ACPOL_4442; 4-aminobutyrate aminotransferase / (S)-3-amino-2-methylpropionate transaminase / 5-aminovalerate transaminase: ACPOL_3772.
3) Succinate semialdehyde => Succinate. Succinate semialdehyde + NAD+ + H2O <=> Succinate + NADH + H+ (R00713, EC 1.2.1.16). Catalysed by succinate-semialdehyde dehydrogenase / glutarate-semialdehyde dehydrogenase: ACPOL_3300. Alternatively: Succinate semialdehyde + NADP+ + H2O <=> Succinate + NADPH + H+ (R00714, EC 1.2.1.16, 1.2.1.79). Catalysed by succinate-semialdehyde dehydrogenase / glutarate-semialdehyde dehydrogenase: ACPOL_3300.

Further reactions:
L-Glutamate <=> Ammonia + 2-Oxoglutarate. L-Glutamate + NAD+ + H2O <=> 2-Oxoglutarate + Ammonia + NADH + H+ (R00243, EC 1.4.1.3). Catalysed by glutamate dehydrogenase (NAD(P)+): ACPOL_5264.
L-Glutamate <=> Ammonia + 2-Oxoglutarate. L-Glutamate + NADP+ + H2O <=> 2-Oxoglutarate + Ammonia + NADPH + H+ (R00248, EC 1.4.1.13, 1.4.1.3). Catalysed by glutamate dehydrogenase (NAD(P)+): ACPOL_5264; glutamate synthase (NADPH) small chain: ACPOL_5354.
L-Glutamine + 2-Oxoglutarate => L-Glutamate. 2 L-Glutamate + NADP+ <=> L-Glutamine + 2-Oxoglutarate + NADPH + H+ (R00114, EC 1.4.1.13). Catalysed by glutamate synthase (NADPH) small chain: ACPOL_5354.
L-Glutamate => L-Glutamine. ATP + L-Glutamate + Ammonia <=> ADP + Orthophosphate + L-Glutamine (R00253, EC 6.3.1.2). Catalysed by glutamine synthetase: ACPOL_3205.
L-Glutamine => Ammonia + L-Glutamate. L-Glutamine + H2O <=> L-Glutamate + Ammonia (R00256, EC 3.5.1.2, 6.3.5.5). Catalysed by carbamoyl-phosphate synthase large subunit: ACPOL_6666; carbamoyl-phosphate synthase small subunit: ACPOL_6668; phosphoribosylformylglycinamidine synthase subunit PurQ / glutaminase: ACPOL_1053.
L-Glutamine => Carbamoyl phosphate. 2 ATP + L-Glutamine + HCO3- + H2O <=> 2 ADP + Orthophosphate + L-Glutamate + Carbamoyl phosphate (R00575, EC 6.3.5.5). Catalysed by carbamoyl-phosphate synthase large subunit: ACPOL_6666; carbamoyl-phosphate synthase small subunit: ACPOL_6668.
L-Glutamine => D-Glucosamine 6-phosphate. L-Glutamine + D-Fructose 6-phosphate <=> L-Glutamate + D-Glucosamine 6-phosphate (R00768, EC 2.6.1.16). Catalysed by glutamine---fructose-6-phosphate transaminase (isomerizing): ACPOL_1145, ACPOL_4631, ACPOL_2381, ACPOL_3218, ACPOL_4886.
L-Glutamine => 5-Phosphoribosylamine. 5-Phosphoribosylamine + Diphosphate + L-Glutamate <=> L-Glutamine + 5-Phospho-alpha-D-ribose 1-diphosphate + H2O (R01072, EC 2.4.2.14). Catalysed by amidophosphoribosyltransferase: ACPOL_1986.
(S)-1-Pyrroline-5-carboxylate <=> L-Glutamate. (S)-1-Pyrroline-5-carboxylate + NAD+ + 2 H2O <=> L-Glutamate + NADH + H+ (R00707, EC 1.2.1.88). Catalysed by 1-pyrroline-5-carboxylate dehydrogenase: ACPOL_3596.
(S)-1-Pyrroline-5-carboxylate <=> L-Glutamate. (S)-1-Pyrroline-5-carboxylate + NADP+ + 2 H2O <=> L-Glutamate + NADPH + H+ (R00708, EC 1.2.1.88). Catalysed by 1-pyrroline-5-carboxylate dehydrogenase: ACPOL_3596.
L-Alanine <=> Pyruvate. L-Alanine + 2-Oxoglutarate <=> Pyruvate + L-Glutamate (R00258, EC 2.6.1.2). Catalysed by alanine-synthesizing transaminase: ACPOL_0033.
Pyruvate => L-Alanine. L-Alanine + NAD+ + H2O <=> Pyruvate + Ammonia + NADH + H+ (R00396, EC 1.4.1.1). Catalysed by alanine dehydrogenase: ACPOL_2118.
L-Aspartate <=> Oxaloacetate. L-Aspartate + 2-Oxoglutarate <=> Oxaloacetate + L-Glutamate (R00355, EC 2.6.1.1). Catalysed by aspartate aminotransferase: ACPOL_6121, ACPOL_1072.
L-Aspartate => Oxaloacetate. L-Aspartate + H2O + Oxygen <=> Oxaloacetate + Ammonia + Hydrogen peroxide (R00357, EC 1.4.3.16). Catalysed by L-aspartate oxidase: ACPOL_0402.
L-Asparagine => L-Aspartate. L-Asparagine + H2O <=> L-Aspartate + Ammonia (R00485, EC 3.5.1.1). Catalysed by L-asparaginase / beta-aspartyl-peptidase: ACPOL_1364, ACPOL_3921.
L-Aspartate <=> D-Aspartate (R00491, EC 5.1.1.13). Catalysed by aspartate racemase: ACPOL_5237, ACPOL_6270, ACPOL_4730, ACPOL_2856.
L-Aspartate <=> L-Asparagine. ATP + L-Aspartate + L-Glutamine + H2O <=> AMP + Diphosphate + L-Asparagine + L-Glutamate (R00578, EC 6.3.5.4). Catalysed by asparagine synthase (glutamine-hydrolysing): ACPOL_5985, ACPOL_6317, ACPOL_3982.
L-Aspartate => N6-(1,2-Dicarboxyethyl)-AMP. GTP + IMP + L-Aspartate <=> GDP + Orthophosphate + N6-(1,2-Dicarboxyethyl)-AMP (R01135, EC 6.3.4.4). Catalysed by adenylosuccinate synthase: ACPOL_3933.
N6-(1,2-Dicarboxyethyl)-AMP => Fumarate. N6-(1,2-Dicarboxyethyl)-AMP <=> Fumarate + AMP (R01083, EC 4.3.2.2). Catalysed by adenylosuccinate lyase: ACPOL_0153.
L-Aspartate => N-Carbamoyl-L-aspartate. Carbamoyl phosphate + L-Aspartate <=> Orthophosphate + N-Carbamoyl-L-aspartate (R01397, EC 2.1.3.2). Catalysed by aspartate carbamoyltransferase catalytic subunit: ACPOL_2089.
L-Aspartate => N-(L-Arginino)succinate. ATP + L-Citrulline + L-Aspartate <=> AMP + Diphosphate + N-(L-Arginino)succinate (R01954, EC 6.3.4.5). Catalysed by argininosuccinate synthase: ACPOL_5600.
N-(L-Arginino)succinate => Fumarate. N-(L-Arginino)succinate <=> Fumarate + L-Arginine (R01086, EC 4.3.2.1). Catalysed by argininosuccinate lyase: ACPOL_5599.
